Roseitalea-porphyridii (paromita98/RECONSTRUCTION-OF-GENOME-SCALE-METABOLIC-MODEL): pyrimidine deoxyribonucleosides salvage
Organism: Roseitalea porphyridii
5 reactions and 2 genes.

- ATP + Thymidine -> H+ + ADP + dTMP in the cytosol. ATP:thymidine 5'-phosphotransferase (EC 2.7.1.145, 2.7.1.21, 2.7.1.75), encoded by NZ_CP036532_1_2873949_2873380. KEGG R01567; MetaNetX MNXR104885.
- 5-10-Methylenetetrahydrofolate + dUMP + FMNH2 <-> H+ + FMN + Tetrahydrofolate + dTMP in the cytosol. TMDSf (EC 2.1.1.45), encoded by NZ_CP036532_1_2693734_2692943.
- ATP + Deoxyuridine -> H+ + ADP + dUMP in the cytosol. ATP:deoxyuridine 5'-phosphotransferase (EC 2.7.1.145, 2.7.1.21, 2.7.1.75), encoded by NZ_CP036532_1_2873949_2873380. KEGG R02099; MetaNetX MNXR97817.
- 5-10-Methylenetetrahydrofolate + dUMP -> Dihydrofolate + dTMP in the cytosol. 5,10-Methylenetetrahydrofolate:dUMP C-methyltransferase (EC 2.1.1.45), encoded by NZ_CP036532_1_2693734_2692943. KEGG R02101; MetaNetX MNXR104889.
- ATP + Floxuridine -> ADP + 5-Fluorodeoxyuridine monophosphate in the cytosol. ATP:5-fluorodeoxyuridine 5'-phosphotransferase (EC 2.7.1.145, 2.7.1.21, 2.7.1.75), encoded by NZ_CP036532_1_2873949_2873380. KEGG R08233; MetaNetX MNXR111793.